Phylloquinone biosynthesis

Organism: Setaria italica
Source: Plant Reactome R-SIT-1119498; GO: phylloquinone biosynthetic process (GO:0042372)

Inferred computationally, by protein orthology, from the curated rice pathway; names of forms and residue numbers follow that pathway's proteins.

Parent pathway: Cofactor biosyntheses

Steps:

Reaction 1: 4-(2'-carboxyphenyl)-4-oxobutyryl-CoA->coenzyme A+1,4-dihydroxy-2-naphthoate
Inputs: 4-(2'-carboxyphenyl)-4-oxobutyryl-CoA [cytoplasm]
Outputs: CoA-SH [plastid stroma] + 1,4-dihydroxy-2-naphthoate [plastid stroma]
Catalysed by: LOC101784601 [plastid stroma]
Where:
  CoA-SH = coenzyme A(4-)
  1,4-dihydroxy-2-naphthoate = 1,4-dihydroxy-2-naphthoic acid

Participating genes (1): LOC101784601